# Plod1
Organism: Mus musculus (translated from human by orthology)
Identifier: Q9R0E2
Protein name: Procollagen-lysine,2-oxoglutarate 5-dioxygenase 1

Regulation collected from pathway and interaction resources:
- Map3k3 (Mitogen-activated protein kinase kinase kinase 3) acts on Plod1 [PhosphoPoint, SPIKE; PMID 14743216, 17145710]
- Signalling regulators without a cited paper, each inhibits Plod1: Crh [Wang]
- Pitx2 (Pituitary homeobox 2) induces transcription of Plod1 [ExTRI, TRRUST, DoRothEA confidence D; PMID 11157981, 12692125, 21837767]
- Ar (Androgen receptor) regulates transcription of Plod1 [HTRIdb; PMID 20610535]
- Epas1 (Endothelial PAS domain-containing protein 1) regulates transcription of Plod1 [PAZAR; PMID 20061373]
- Hif1a (Hypoxia-inducible factor 1-alpha) regulates transcription of Plod1 [HTRIdb; PMID 19828020]
- Smarca4 (SWI/SNF-related matrix-associated actin-dependent regulator of chromatin subfamily A member 4) regulates transcription of Plod1 [PAZAR; PMID 19505939]
- Binding partners, no direction known: Hnrnph2 [HINT, IntAct; PMID 26496610, 33961781, 28514442]